# RNA degradation - Actibacterium sp. EMB200-NS6
KEGG pathway con03018
Organism: Actibacterium sp. EMB200-NS6 (Prokaryotes > Bacteria > Alphaproteobacteria > Actibacterium)
Genes are placed on KEGG's reference pathway by orthology. The organism may not use every step.
Only part of this genome's gene assignments is listed here.
Class: Genetic Information Processing > Folding, sorting and degradation

The correct processing, quality control and turnover of cellular RNA molecules are critical to many aspects in the expression of genetic information. In eukaryotes, two major pathways of mRNA decay exist and both pathways are initiated by poly(A) shortening of the mRNA. In the 5' to 3' pathway, this is followed by decapping which then permits the 5' to 3' exonucleolytic degradation of transcripts. In the 3' to 5' pathway, the exosome, a large multisubunit complex, plays a key role. The exosome exists in archaeal cells, too. In bacteria, endoribonuclease E, a key enzyme involved in RNA decay and processing, organizes a protein complex called degradosome. RNase E or R interacts with the phosphate-dependent exoribonuclease polynucleotide phosphorylase, DEAD-box helicases, and additional factors in the RNA-degrading complex.

Genes
* TQ29_03870: polyphosphate kinase [K00937; EC 2.7.4.1]
* TQ29_16835: polynucleotide phosphorylase/polyadenylase [K00962; EC 2.7.7.8]
* TQ29_00300: poly(A) polymerase [K00970; EC 2.7.7.19]
* eno (TQ29_08265): enolase [K01689; EC 4.2.1.11]
* TQ29_01085: ATP-dependent DNA helicase RecQ [K03654; EC 5.6.2.4]
* dnaK (TQ29_00440): molecular chaperone DnaK [K04043]
* groEL (TQ29_03095): molecular chaperone GroEL [K04077; EC 5.6.1.7]
* TQ29_15005: DEAD/DEAH box helicase [K05592; EC 5.6.2.7]
* TQ29_08905: ribonuclease [K08300; EC 3.1.26.12]
* TQ29_03365: DEAD/DEAH box helicase [K11927; EC 5.6.2.7]
* TQ29_01170: ribonuclease R [K12573; EC 3.1.13.1]
* TQ29_03925: polyphosphate kinase [K22468; EC 2.7.4.34]
* TQ29_09380: polyphosphate kinase [K22468; EC 2.7.4.34]
* TQ29_15060: polyphosphate kinase [K22468; EC 2.7.4.34]
